Purine salvage in Candidatus Heimdallarchaeota archaeon bin272

Genome GCA_020348965.1 (Asgardarchaeota); 2 of 5 orthologous groups present.

- Apt, Adenine/guanine phosphoribosyltransferases (COG0503; EC 2.4.2.7): JSV04_14875 (UCE13452.1, 193 aa)
- Hpt1, Hypoxanthine phosphoribosyltransferase (COG2236; EC  2.4.2.8;EC 2.4.2.22): JSV04_04790 (UCE14496.1, 202 aa), JSV04_13130 (UCE13119.1, 200 aa)
Not found in this genome: DeoD (COG0813), XapA (COG0005), HptA (COG0634)
